CLEC7A (Dectin-1) induces NFAT activation

Organism: Danio rerio
Source: Reactome R-DRE-5607763

Inferred computationally, by protein orthology, from the curated human pathway; names of forms and residue numbers follow that pathway's proteins.

Part of: CLEC7A (Dectin-1) signaling

Evidence (PubMed): 23570314, 21728173, 22611159, 17312158

Steps:

(1) Translocation of CaN:CaM:NFAT to nucleus
Equation: NFAT:CaN:CaM [cytosol] => NFAT:CaN:CaM [nucleoplasm]
Where:
  NFAT:CaN:CaM = complex of Dephosphorylated NFAT, Calcineurin:Calmodulin (CaN:CaM)
  Dephosphorylated NFAT = any of phospho-nfatc2a, phospho-nfatc1, phospho-nfatc3a homologue E7FE12
  phospho-nfatc2a: with O-phospho-L-serine at 243
  phospho-nfatc1: with O-phospho-L-serine at 257
  phospho-nfatc3a homologue E7FE12: with O-phospho-L-serine at 265
  Calcineurin:Calmodulin (CaN:CaM) = complex of Calcineurin alpha regulatory subunit:Calcium, PPP3CA,B:Calmodulin
  Calcineurin alpha regulatory subunit:Calcium = complex of 4 Ca2+, ppp3r1b
  PPP3CA,B:Calmodulin = complex of PPP3CA,B:Fe3+:Zn2+, CALM1:4xCa2+
  PPP3CA,B:Fe3+:Zn2+ = complex of PPP3CA, Zn2+, Fe3+
  CALM1:4xCa2+ = complex of 4 Ca2+, Ghost homologue of CALM1
Evidence (PubMed): 11030334

Members (5): E7FE12, nfatc1, nfatc2a, ppp3ca, ppp3r1b